Organism: Tripterygium wilfordii
Source: MapMan bin assignment (PLAZA 5.0)

Genes assigned to this bin (1):
- TWI31G1416

MapMan bin: Carbohydrate metabolism > starch metabolism > degradation > maltose metabolism > cytosolic alpha-glucan phosphorylase
Identifier: 3.2.3.5.2
Parent bin: Carbohydrate metabolism > starch metabolism > degradation > maltose metabolism
